RNA biosynthesis > RNA polymerase II-dependent transcription > transcription co-activation > TFIId complex > TATA-box-binding component
Lotus japonicus, MapMan bin assignment (MapMan store resource 543)

Identifier: 15.3.4.2.1
Parent bin: RNA biosynthesis > RNA polymerase II-dependent transcription > transcription co-activation > TFIId complex

Genes assigned to this bin (2):
- lotjagi1g1v0454200
- lotjagi3g1v0094100
